# Valine, leucine and isoleucine degradation - Lachnoclostridium phytofermentans
KEGG pathway cpy00280
Organism: Lachnoclostridium phytofermentans (Prokaryotes > Bacteria > Clostridia > Lachnoclostridium)
Derived from the reference map by orthology, which does not show that the pathway is active here.
Class: Metabolism > Amino acid metabolism

Reactions
L-Leucine <=> 4-Methyl-2-oxopentanoate. L-Leucine + 2-Oxoglutarate <=> 4-Methyl-2-oxopentanoate + L-Glutamate (R01090, EC 2.6.1.42). Catalysed by branched-chain amino acid aminotransferase: Cphy_0537.
Enzyme N6-(dihydrolipoyl)lysine => Enzyme N6-(lipoyl)lysine. Enzyme N6-(dihydrolipoyl)lysine + NAD+ <=> Enzyme N6-(lipoyl)lysine + NADH + H+ (R07618, EC 1.8.1.4). Catalysed by dihydrolipoyl dehydrogenase: Cphy_1543.
(S)-Methylmalonate semialdehyde => Methylmalonate. (S)-Methylmalonate semialdehyde + NAD+ + H2O <=> Methylmalonate + NADH + H+ (R03869, EC 1.2.1.3). Catalysed by aldehyde dehydrogenase (NAD+): Cphy_0958, Cphy_3041.
L-Valine <=> 3-Methyl-2-oxobutanoic acid. L-Valine + 2-Oxoglutarate <=> 3-Methyl-2-oxobutanoic acid + L-Glutamate (R01214, EC 2.6.1.42). Catalysed by branched-chain amino acid aminotransferase: Cphy_0537.
L-Isoleucine <=> (S)-3-Methyl-2-oxopentanoic acid. L-Isoleucine + 2-Oxoglutarate <=> (S)-3-Methyl-2-oxopentanoic acid + L-Glutamate (R02199, EC 2.6.1.42). Catalysed by branched-chain amino acid aminotransferase: Cphy_0537.
